A KEGG organism pathway
Organism: Brevundimonas goettingensis (Prokaryotes > Bacteria > Alphaproteobacteria > Brevundimonas)
Derived from the reference map by orthology, which does not show that the pathway is active here.

## Reaction sequence 1
Step 1: L-Aspartate => 4-Phospho-L-aspartate. ATP + L-Aspartate <=> ADP + 4-Phospho-L-aspartate (R00480, EC 2.7.2.4). Catalysed by aspartate kinase: IFJ75_15775.
Step 2: 4-Phospho-L-aspartate => L-Aspartate 4-semialdehyde. L-Aspartate 4-semialdehyde + Orthophosphate + NADP+ <=> 4-Phospho-L-aspartate + NADPH + H+ (R02291, EC 1.2.1.11). Catalysed by aspartate-semialdehyde dehydrogenase: IFJ75_16325.
Step 3: L-Aspartate 4-semialdehyde => (2S,4S)-4-Hydroxy-2,3,4,5-tetrahydrodipicolinate. L-Aspartate 4-semialdehyde + Pyruvate <=> (2S,4S)-4-Hydroxy-2,3,4,5-tetrahydrodipicolinate + H2O (R10147, EC 4.3.3.7). Catalysed by 4-hydroxy-tetrahydrodipicolinate synthase: IFJ75_07045.
Step 4: (2S,4S)-4-Hydroxy-2,3,4,5-tetrahydrodipicolinate => 2,3,4,5-Tetrahydrodipicolinate. 2,3,4,5-Tetrahydrodipicolinate + NAD+ + H2O <=> (2S,4S)-4-Hydroxy-2,3,4,5-tetrahydrodipicolinate + NADH + H+ (R04198, EC 1.17.1.8). Catalysed by 4-hydroxy-tetrahydrodipicolinate reductase: IFJ75_16005. Alternatively: 2,3,4,5-Tetrahydrodipicolinate + NADP+ + H2O <=> (2S,4S)-4-Hydroxy-2,3,4,5-tetrahydrodipicolinate + NADPH + H+ (R04199, EC 1.17.1.8). Catalysed by 4-hydroxy-tetrahydrodipicolinate reductase: IFJ75_16005.
Step 5: 2,3,4,5-Tetrahydrodipicolinate => N-Succinyl-2-L-amino-6-oxoheptanedioate. Succinyl-CoA + 2,3,4,5-Tetrahydrodipicolinate + H2O <=> CoA + N-Succinyl-2-L-amino-6-oxoheptanedioate (R04365, EC 2.3.1.117). Catalysed by 2,3,4,5-tetrahydropyridine-2,6-dicarboxylate N-succinyltransferase: dapD (IFJ75_18420).
Step 6: N-Succinyl-2-L-amino-6-oxoheptanedioate <=> N-Succinyl-LL-2,6-diaminoheptanedioate. N-Succinyl-LL-2,6-diaminoheptanedioate + 2-Oxoglutarate <=> N-Succinyl-2-L-amino-6-oxoheptanedioate + L-Glutamate (R04475, EC 2.6.1.17). Catalysed by acetylornithine/N-succinyldiaminopimelate aminotransferase: IFJ75_14900; N-succinyldiaminopimelate aminotransferase: IFJ75_02465.
Step 7: N-Succinyl-LL-2,6-diaminoheptanedioate => LL-2,6-Diaminoheptanedioate. N-Succinyl-LL-2,6-diaminoheptanedioate + H2O <=> Succinate + LL-2,6-Diaminoheptanedioate (R02734, EC 3.5.1.18). Catalysed by succinyl-diaminopimelate desuccinylase: dapE (IFJ75_14730).
Step 8: LL-2,6-Diaminoheptanedioate <=> meso-2,6-Diaminoheptanedioate (R02735, EC 5.1.1.7). Catalysed by diaminopimelate epimerase: IFJ75_16430.
Step 9: meso-2,6-Diaminoheptanedioate => L-Lysine. meso-2,6-Diaminoheptanedioate <=> L-Lysine + CO2 (R00451, EC 4.1.1.20). Catalysed by diaminopimelate decarboxylase: lysA (IFJ75_14980).

## Further reactions
  meso-2,6-Diaminoheptanedioate => UDP-N-acetylmuramoyl-L-alanyl-gamma-D-glutamyl-meso-2,6-diaminopimelate. ATP + UDP-N-acetylmuramoyl-L-alanyl-D-glutamate + meso-2,6-Diaminoheptanedioate <=> ADP + Orthophosphate + UDP-N-acetylmuramoyl-L-alanyl-gamma-D-glutamyl-meso-2,6-diaminopimelate (R02788, EC 6.3.2.13). Catalysed by UDP-N-acetylmuramoyl-L-alanyl-D-glutamate--2,6-diaminopimelate ligase: IFJ75_12240.
  UDP-N-acetylmuramoyl-L-alanyl-gamma-D-glutamyl-meso-2,6-diaminopimelate => UDP-N-acetylmuramoyl-L-alanyl-D-glutamyl-6-carboxy-L-lysyl-D-alanyl-D-alanine. ATP + UDP-N-acetylmuramoyl-L-alanyl-gamma-D-glutamyl-meso-2,6-diaminopimelate + D-Alanyl-D-alanine <=> ADP + Orthophosphate + UDP-N-acetylmuramoyl-L-alanyl-D-glutamyl-6-carboxy-L-lysyl-D-alanyl-D-alanine (R04617, EC 6.3.2.10). Catalysed by UDP-N-acetylmuramoyl-tripeptide--D-alanyl-D-alanine ligase: murF (IFJ75_12235).
  L-Homoserine <=> L-Aspartate 4-semialdehyde. L-Homoserine + NAD+ <=> L-Aspartate 4-semialdehyde + NADH + H+ (R01773, EC 1.1.1.3). Catalysed by homoserine dehydrogenase: IFJ75_00505.
  L-Homoserine <=> L-Aspartate 4-semialdehyde. L-Homoserine + NADP+ <=> L-Aspartate 4-semialdehyde + NADPH + H+ (R01775, EC 1.1.1.3). Catalysed by homoserine dehydrogenase: IFJ75_00505.

## Compounds on the reference map, across all species
Acetyl-CoA; 2-Oxoglutarate; L-Lysine; L-Aspartate; L-Homoserine; 2-Oxoadipate; L-Aspartate 4-semialdehyde; N6-(L-1,3-Dicarboxypropyl)-L-lysine; LL-2,6-Diaminoheptanedioate; meso-2,6-Diaminoheptanedioate; L-2-Aminoadipate; (R)-2-Hydroxybutane-1,2,4-tricarboxylate; 4-Phospho-L-aspartate; L-2-Amino-6-oxoheptanedioate; 2,3,4,5-Tetrahydrodipicolinate; (Z)-But-1-ene-1,2,4-tricarboxylate; L-2-Aminoadipate 6-semialdehyde; N6-Acetyl-LL-2,6-diaminoheptanedioate; N-Succinyl-LL-2,6-diaminoheptanedioate; N-Succinyl-2-L-amino-6-oxoheptanedioate; UDP-N-acetylmuramoyl-L-alanyl-gamma-D-glutamyl-meso-2,6-diaminopimelate; UDP-N-acetylmuramoyl-L-alanyl-D-glutamyl-6-carboxy-L-lysyl-D-alanyl-D-alanine; alpha-Aminoadipoyl-S-acyl enzyme; N-Acetyl-L-2-amino-6-oxopimelate; L-2-Aminoadipate adenylate; Homoisocitrate; L-Pyrrolysine; LysW-gamma-L-alpha-aminoadipate; LysW-gamma-L-alpha-aminoadipyl 6-phosphate; LysW-gamma-L-alpha-aminoadipate 6-semialdehyde; LysW-gamma-L-lysine; (2S,4S)-4-Hydroxy-2,3,4,5-tetrahydrodipicolinate; (2R,3R)-3-Methylornithine; (2R,3R)-3-Methylornithinyl-N6-lysine; (2R,3R)-3-Methylglutamyl-5-semialdehyde-N6-lysine

Name of this pathway: Lysine biosynthesis - Brevundimonas goettingensis
KEGG pathway bgoe00300
Class: Metabolism > Amino acid metabolism

## Modules complete in this genome
  Lysine biosynthesis, succinyl-DAP pathway, aspartate => lysine (M00016)

## Related pathways
  Glycolysis / Gluconeogenesis; Citrate cycle (TCA cycle); Alanine, aspartate and glutamate metabolism; Glycine, serine and threonine metabolism; Lysine degradation; Peptidoglycan biosynthesis; Pyruvate metabolism
